Organism: Pachyramphus minor. Proteins placed by automatic annotation (unreviewed entries).

Sub-pathway: D-glyceraldehyde 3-phosphate and acetaldehyde from 2-deoxy-alpha-D-ribose 1-phosphate
Step 2 of 2: deoxyribose-phosphate aldolase (EC 4.1.2.4). Genes: Dera (PACMIN_R05730, A0A7K5D2H6)
  2-deoxy-D-ribose 5-phosphate = D-glyceraldehyde 3-phosphate + acetaldehyde [RHEA:12821]

Pathway: 2-deoxy-D-ribose 1-phosphate degradation (carbohydrate degradation) in Pachyramphus minor.
